Tricarboxylic acid cycle in Acinetobacter stercoris

Class: Carbohydrate metabolism. Proteins placed by automatic annotation (unreviewed entries).

Sub-pathway: succinate from succinyl-CoA (ligase route)
Step 1 of 1: succinate--CoA ligase (ADP-forming) (EC 6.2.1.5); succinate--CoA ligase (GDP-forming) (EC 6.2.1.4). Genes: sucC (KPC_2400, A0A2U3N0N0), sucD (KPC_2401, A0A2U3N0R2)
  succinate + ATP + CoA = succinyl-CoA + ADP + phosphate [RHEA:17661]
  GTP + succinate + CoA = succinyl-CoA + GDP + phosphate [RHEA:22120]

Sub-pathway: fumarate from succinate (eukaryal route)
Step 1 of 1: succinate dehydrogenase (EC 1.3.5.1). Genes: sdhA (KPC_2395, A0A2U3N0L7)
  a quinone + succinate = fumarate + a quinol [RHEA:40523]

Sub-pathway: (S)-malate from fumarate
Step 1 of 1: fumarate hydratase (EC 4.2.1.2). Genes: fumC (KPC_1109, A0A2U3MWZ3)
  (S)-malate = fumarate + H2O [RHEA:12460]

Sub-pathway: oxaloacetate from (S)-malate (quinone route)
Step 1 of 1: malate dehydrogenase (quinone) (EC 1.1.5.4). Genes: mqo (KPC_3446, A0A2U3N3L4)
  (S)-malate + a quinone = a quinol + oxaloacetate [RHEA:46012]

Sub-pathway: isocitrate from oxaloacetate
Step 1 of 2: citrate synthase (unknown stereospecificity) (EC 2.3.3.16); citrate (Si)-synthase (EC 2.3.3.1). Genes: gltA_3 (KPC_3048, A0A2U3N2F8)
  oxaloacetate + acetyl-CoA + H2O = citrate + CoA + H(+) [RHEA:16845]
Step 1 of 2: citrate synthase (unknown stereospecificity) (EC 2.3.3.16); citrate (Si)-synthase (EC 2.3.3.1); 2-methylcitrate synthase (EC 2.3.3.5). Genes: prpC_1 (KPC_0196, A0A2U3MUA8), prpC_2 (KPC_2497, A0A2U3N189)
  oxaloacetate + acetyl-CoA + H2O = citrate + CoA + H(+) [RHEA:16845]
  propanoyl-CoA + oxaloacetate + H2O = (2S,3S)-2-methylcitrate + CoA + H(+) [RHEA:23780]
Step 2 of 2: aconitate hydratase (EC 4.2.1.3). Genes: acnA_1 (KPC_1281, A0A2U3MXL5)
  citrate = D-threo-isocitrate [RHEA:10336]
Step 2 of 2: aconitate hydratase (EC 4.2.1.3); 2-methylisocitrate dehydratase (EC 4.2.1.99). Genes: acnB (KPC_2424, A0A2U3N0N3)
  citrate = D-threo-isocitrate [RHEA:10336]
  (2S,3R)-3-hydroxybutane-1,2,3-tricarboxylate = 2-methyl-cis-aconitate + H2O [RHEA:17941]

Not placed at a step:
Other members. Genes: sdhD (KPC_2394, A0A2U3N0K5)
